Protein homeostasis > autophagy > phagophore expansion > ATG8/12-activating E1 protein (ATG7)
Carica papaya, MapMan bin assignment (PLAZA 5.0)

Identifier: 19.3.3.2
Parent bin: Protein homeostasis > autophagy > phagophore expansion

Genes assigned to this bin (1):
- Cpa.g.sc7.54
